Pyruvate oxidation in Hankyongella ginsenosidimutans W1-2-3

Genome GCF_005144965.1 (Alphaproteobacteria); 1 of 10 orthologous groups present.

- PorG, Pyruvate:ferredoxin oxidoreductase or related 2-oxoacid:ferredoxin oxidoreductase, gamma subunit (COG1014; EC 1.2.7.1): E6W36_RS19470 (WP_246047757.1, 379 aa)
Not found in this genome: AcoB (COG0022), AceF (COG0508), PorA (COG0674), PorB (COG1013), AcoA (COG1071), PorD (COG1144), PflD (COG1882), AceE (COG2609), PDC1 (COG3961)
